hsa-miR-92b-5p
Organism: Homo sapiens
Evidence: text mining, prediction, high-throughput screens or automatic expansion of pathway diagrams; not curated as such by hand
Identifier: MIMAT0004792

Text-mined or predicted regulation:
1. Transcription factors without a cited paper, each regulates transcription of hsa-miR-92b-5p: ESR1, STAT1, STAT3 [ENCODE]